Organism: Gossypium raimondii
Source: PlantRegMap
Method: promoter scan with the factor's binding motif, no further support

Genes with the motif in their promoter (466):
Gorai.001G010900, Gorai.001G013900, Gorai.001G018400, Gorai.001G027100, Gorai.001G032800, Gorai.001G034800, Gorai.001G053100, Gorai.001G119400, Gorai.001G125900, Gorai.001G127000, Gorai.001G127600, Gorai.001G140600, Gorai.001G142100, Gorai.001G150500, Gorai.001G175000, Gorai.001G180800, Gorai.001G187700, Gorai.001G188500, Gorai.001G191900, Gorai.001G198900, Gorai.001G207600, Gorai.001G222500, Gorai.001G229500, Gorai.001G240000, Gorai.002G005900,
Gorai.002G006100, Gorai.002G006200, Gorai.002G013300, Gorai.002G024500, Gorai.002G040000, Gorai.002G049700, Gorai.002G049800, Gorai.002G049900, Gorai.002G050000, Gorai.002G050100, Gorai.002G107300, Gorai.002G121200, Gorai.002G136800, Gorai.002G137000, Gorai.002G137500, Gorai.002G163400, Gorai.002G194900, Gorai.002G196600, Gorai.002G200700, Gorai.002G247800, Gorai.002G254600, Gorai.002G261300, Gorai.002G266100, Gorai.002G267900, Gorai.003G016000,
Gorai.003G021100, Gorai.003G043100, Gorai.003G043200, Gorai.003G046700, Gorai.003G051000, Gorai.003G056500, Gorai.003G060900, Gorai.003G069300, Gorai.003G112900, Gorai.003G117000, Gorai.003G125500, Gorai.003G130000, Gorai.003G150200, Gorai.003G155900, Gorai.003G167400, Gorai.003G176600, Gorai.003G182300, Gorai.004G012800, Gorai.004G018400, Gorai.004G023600, Gorai.004G024200, Gorai.004G028700, Gorai.004G029800, Gorai.004G034400, Gorai.004G043300,
Gorai.004G060800, Gorai.004G067300, Gorai.004G083300, Gorai.004G084700, Gorai.004G094400, Gorai.004G098700, Gorai.004G110300, Gorai.004G118800, Gorai.004G118900, Gorai.004G119100, Gorai.004G128000, Gorai.004G130200, Gorai.004G144900, Gorai.004G154100, Gorai.004G160900, Gorai.004G162000, Gorai.004G162200, Gorai.004G165500, Gorai.004G167200, Gorai.004G169700, Gorai.004G182100, Gorai.004G183400, Gorai.004G189300, Gorai.004G207300, Gorai.004G219700,
Gorai.004G262400, Gorai.004G263700, Gorai.004G263800, Gorai.004G271900, Gorai.004G278600, Gorai.004G278900, Gorai.004G284400, Gorai.005G005900, Gorai.005G006400, Gorai.005G008500, Gorai.005G024800, Gorai.005G027000, Gorai.005G040600, Gorai.005G077700, Gorai.005G080400, Gorai.005G099700, Gorai.005G107200, Gorai.005G111600, Gorai.005G116800, Gorai.005G116900, Gorai.005G124700, Gorai.005G125000, Gorai.005G130800, Gorai.005G140000, Gorai.005G142200,
Gorai.005G143600, Gorai.005G144700, Gorai.005G144800, Gorai.005G150000, Gorai.005G152000, Gorai.005G160100, Gorai.005G160900, Gorai.005G164700, Gorai.005G175500, Gorai.005G190200, Gorai.005G192500, Gorai.005G205900, Gorai.005G221100, Gorai.005G232600, Gorai.005G245800, Gorai.005G251200, Gorai.005G256700, Gorai.006G002600, Gorai.006G006400, Gorai.006G008600, Gorai.006G013100, Gorai.006G023600, Gorai.006G034900, Gorai.006G048600, Gorai.006G085800,
Gorai.006G087600, Gorai.006G095400, Gorai.006G097900, Gorai.006G098800, Gorai.006G111300, Gorai.006G124400, Gorai.006G143300, Gorai.006G146500, Gorai.006G153700, Gorai.006G155000, Gorai.006G162600, Gorai.006G163300, Gorai.006G170000, Gorai.006G172200, Gorai.006G177700, Gorai.006G180400, Gorai.006G180500, Gorai.006G180700, Gorai.006G189900, Gorai.006G192800, Gorai.006G195400, Gorai.006G200900, Gorai.006G230800, Gorai.006G233900, Gorai.006G241900,
Gorai.006G246600, Gorai.006G256400, Gorai.006G257300, Gorai.006G258500, Gorai.006G273700, Gorai.007G000800, Gorai.007G001100, Gorai.007G012100, Gorai.007G020500, Gorai.007G022300, Gorai.007G023100, Gorai.007G037900, Gorai.007G049000, Gorai.007G053100, Gorai.007G067900, Gorai.007G069700, Gorai.007G071300, Gorai.007G080300, Gorai.007G096800, Gorai.007G097100, Gorai.007G105700, Gorai.007G107000, Gorai.007G114200, Gorai.007G127800, Gorai.007G139400,
Gorai.007G141800, Gorai.007G154800, Gorai.007G166300, Gorai.007G184700, Gorai.007G187100, Gorai.007G202800, Gorai.007G206600, Gorai.007G213300, Gorai.007G233000, Gorai.007G241800, Gorai.007G251500, Gorai.007G258100, Gorai.007G260300, Gorai.007G263500, Gorai.007G264700, Gorai.007G278600, Gorai.007G285300, Gorai.007G287300, Gorai.007G290200, Gorai.007G304800, Gorai.007G306500, Gorai.007G308700, Gorai.007G312300, Gorai.007G329400, Gorai.007G332600,
Gorai.007G333200, Gorai.007G333800, Gorai.007G334400, Gorai.007G338500, Gorai.007G345300, Gorai.007G354600, Gorai.007G364000, Gorai.007G372600, Gorai.007G374100, Gorai.007G377400, Gorai.008G003100, Gorai.008G006500, Gorai.008G014900, Gorai.008G023000, Gorai.008G031200, Gorai.008G039500, Gorai.008G045300, Gorai.008G048000, Gorai.008G052300, Gorai.008G053000, Gorai.008G058500, Gorai.008G073300, Gorai.008G075900, Gorai.008G083000, Gorai.008G087600,
Gorai.008G090600, Gorai.008G115400, Gorai.008G115900, Gorai.008G144900, Gorai.008G152200, Gorai.008G153300, Gorai.008G168500, Gorai.008G172400, Gorai.008G183600, Gorai.008G187700, Gorai.008G187800, Gorai.008G194500, Gorai.008G199700, Gorai.008G200300, Gorai.008G204200, Gorai.008G210700, Gorai.008G217100, Gorai.008G221500, Gorai.008G223100, Gorai.008G257400, Gorai.008G260000, Gorai.008G287900, Gorai.009G008800, Gorai.009G024400, Gorai.009G037400,
Gorai.009G037700, Gorai.009G041100, Gorai.009G041200, Gorai.009G053800, Gorai.009G061000, Gorai.009G064100, Gorai.009G067000, Gorai.009G081200, Gorai.009G082900, Gorai.009G084900, Gorai.009G086000, Gorai.009G113500, Gorai.009G126900, Gorai.009G128200, Gorai.009G133000, Gorai.009G133800, Gorai.009G136500, Gorai.009G145500, Gorai.009G159500, Gorai.009G160500, Gorai.009G175300, Gorai.009G192400, Gorai.009G194500, Gorai.009G205700, Gorai.009G206900,
Gorai.009G208300, Gorai.009G212400, Gorai.009G223500, Gorai.009G224700, Gorai.009G225500, Gorai.009G235000, Gorai.009G239400, Gorai.009G244600, Gorai.009G251800, Gorai.009G269400, Gorai.009G272100, Gorai.009G277100, Gorai.009G282300, Gorai.009G290300, Gorai.009G295800, Gorai.009G297600, Gorai.009G300600, Gorai.009G305500, Gorai.009G319800, Gorai.009G339800, Gorai.009G368900, Gorai.009G395100, Gorai.009G397000, Gorai.009G404700, Gorai.009G405100,
Gorai.009G407400, Gorai.009G411800, Gorai.009G420600, Gorai.009G442400, Gorai.009G446100, Gorai.009G449300, Gorai.010G011500, Gorai.010G013300, Gorai.010G036500, Gorai.010G037400, Gorai.010G053100, Gorai.010G061800, Gorai.010G065200, Gorai.010G074400, Gorai.010G079400, Gorai.010G093400, Gorai.010G096400, Gorai.010G106700, Gorai.010G120900, Gorai.010G121300, Gorai.010G128800, Gorai.010G143800, Gorai.010G144200, Gorai.010G147200, Gorai.010G148200,
Gorai.010G154100, Gorai.010G159600, Gorai.010G161800, Gorai.010G169700, Gorai.010G170800, Gorai.010G172100, Gorai.010G202400, Gorai.010G207700, Gorai.010G211300, Gorai.010G213400, Gorai.010G213500, Gorai.010G213600, Gorai.010G213900, Gorai.010G217300, Gorai.010G218100, Gorai.010G223300, Gorai.010G226600, Gorai.010G227500, Gorai.010G231800, Gorai.010G233900, Gorai.010G235200, Gorai.010G248700, Gorai.011G009800, Gorai.011G011600, Gorai.011G012600,
Gorai.011G016300, Gorai.011G038100, Gorai.011G057000, Gorai.011G057900, Gorai.011G067700, Gorai.011G086100, Gorai.011G111500, Gorai.011G111600, Gorai.011G116600, Gorai.011G126300, Gorai.011G127600, Gorai.011G135300, Gorai.011G150000, Gorai.011G167200, Gorai.011G180000, Gorai.011G193200, Gorai.011G203600, Gorai.011G207000, Gorai.011G212100, Gorai.011G228900, Gorai.011G237900, Gorai.011G249800, Gorai.011G252700, Gorai.011G252800, Gorai.011G261400,
Gorai.011G281500, Gorai.011G281600, Gorai.011G282600, Gorai.011G286000, Gorai.011G286800, Gorai.011G293100, Gorai.011G295500, Gorai.012G002100, Gorai.012G019500, Gorai.012G021200, Gorai.012G031700, Gorai.012G032300, Gorai.012G042300, Gorai.012G079500, Gorai.012G087100, Gorai.012G091500, Gorai.012G092500, Gorai.012G106000, Gorai.012G111900, Gorai.012G115900, Gorai.012G121400, Gorai.012G127200, Gorai.012G135900, Gorai.012G139600, Gorai.012G146600,
Gorai.012G160500, Gorai.012G163100, Gorai.012G163500, Gorai.012G163700, Gorai.012G164300, Gorai.012G182400, Gorai.013G004700, Gorai.013G006500, Gorai.013G016900, Gorai.013G023400, Gorai.013G026700, Gorai.013G028600, Gorai.013G033000, Gorai.013G033800, Gorai.013G057700, Gorai.013G064100, Gorai.013G081700, Gorai.013G084200, Gorai.013G092600, Gorai.013G099400, Gorai.013G117100, Gorai.013G120500, Gorai.013G122300, Gorai.013G148200, Gorai.013G163100,
Gorai.013G165700, Gorai.013G167300, Gorai.013G171700, Gorai.013G174000, Gorai.013G188700, Gorai.013G197100, Gorai.013G208000, Gorai.013G219200, Gorai.013G219900, Gorai.013G224100, Gorai.013G227200, Gorai.013G240700, Gorai.013G261900, Gorai.013G268700, Gorai.013G271700, Gorai.N011100

Regulon: Gorai.001G207500 targets
